# Sphingolipid metabolism - Diprion similis
KEGG pathway dsm00600
Organism: Diprion similis (Eukaryotes > Animals > Insects > Hymenoptera)
The steps and any description are KEGG's general ones. This genome's genes are matched to them by orthology.
Class: Metabolism > Lipid metabolism

Sphingosine biosynthesis (module M00099, complete in this genome)
(1) Palmitoyl-CoA => 3-Dehydrosphinganine. Palmitoyl-CoA + L-Serine <=> 3-Dehydrosphinganine + CoA + CO2 (R01281, EC 2.3.1.50). Catalysed by serine palmitoyltransferase: lace (124404225), Spt-I (124409012).
(2) 3-Dehydrosphinganine => Sphinganine. Sphinganine + NADP+ <=> 3-Dehydrosphinganine + NADPH + H+ (R02978, EC 1.1.1.102). Catalysed by 3-dehydrosphinganine reductase: Kdsr (124412894).
(3) Sphinganine => Dihydroceramide. Acyl-CoA + Sphinganine <=> CoA + Dihydroceramide (R06517, EC 2.3.1.291). Catalysed by sphingoid base N-palmitoyltransferase: schlank (124409691).
(4) Dihydroceramide => N-Acylsphingosine. Dihydroceramide + 2 Ferrocytochrome b5 + Oxygen + 2 H+ <=> N-Acylsphingosine + 2 Ferricytochrome b5 + 2 H2O (R06519, EC 1.14.19.17). Catalysed by sphingolipid 4-desaturase/C4-monooxygenase: ifc (124409284).
(5) N-Acylsphingosine => Sphingosine. N-Acylsphingosine + H2O <=> Fatty acid + Sphingosine (R01494, EC 3.5.1.23). Catalysed by alkaline ceramidase: bwa (124414613); neutral ceramidase: CDase (124410267).

Further reactions
  Dihydroceramide => Sphinganine. Dihydroceramide + H2O <=> Fatty acid + Sphinganine (R06518, EC 3.5.1.23). Catalysed by neutral ceramidase: CDase.
  Phytoceramide => Phytosphingosine. Phytoceramide + H2O <=> Fatty acid + Phytosphingosine (R06528, EC 3.5.1.23). Catalysed by neutral ceramidase: CDase.
  N-Acylsphingosine <=> Sphingomyelin. N-Acylsphingosine + Phosphatidylcholine <=> Sphingomyelin + 1,2-Diacyl-sn-glycerol (R08969, EC 2.7.8.27). Catalysed by sphingomyelin synthase / ceramide phosphoethanolamine synthase / phosphatidylethanolamine phospholipase C: 124416731.
  N-Acylsphingosine => Ceramide phosphoethanolamine. Phosphatidylethanolamine + N-Acylsphingosine <=> Ceramide phosphoethanolamine + 1,2-Diacyl-sn-glycerol (R13541, EC 2.7.8.48). Catalysed by sphingomyelin synthase / ceramide phosphoethanolamine synthase / phosphatidylethanolamine phospholipase C: 124416731.
  Sphingosine => N-Acylsphingosine. Acyl-CoA + Sphingosine <=> CoA + N-Acylsphingosine (R01496, EC 2.3.1.291). Catalysed by sphingoid base N-palmitoyltransferase: schlank.

Modules complete in this genome
  Sphingosine biosynthesis (M00099)
  Sphingosine degradation (M00100)
  Ceramide biosynthesis (M00094)
